Pathway: Mucin type O-glycan biosynthesis - Polypterus senegalus (gray bichir)
KEGG pathway psex00512
Organism: Polypterus senegalus (gray bichir) (Eukaryotes > Animals > Fishes > other Actinopterygii)
Projected from a reference pathway through KEGG orthologs, so not all of it need apply to this organism.
Class: Metabolism > Glycan biosynthesis and metabolism

O-glycan biosynthesis, mucin type core (module M00056, partly present)
(1) [Protein]-L-serine + UDP-N-acetyl-D-galactosamine => Tn antigen. UDP-N-acetyl-D-galactosamine + [Protein]-L-serine <=> UDP + Tn antigen (R05907, EC 2.4.1.41). Catalysed by polypeptide N-acetylgalactosaminyltransferase: galnt12 (120515458), galnt4 (120515571), 120515837, galnt1 (120516076), galnt16 (120518613), 120524823, galnt2 (120525734), galnt7 (120527052), galntl6 (120527054), 120527094, galnt11 (120529858), galnt17 (120531519), galnt13 (120531743), 120531748, galnt3 (120531790), 120532229, 120533723, 120533725, galnt9 (120540973), 120542097.
(2) Tn antigen => Thomsen-Friedenreich antigen. UDP-D-galactose + Tn antigen <=> UDP + Thomsen-Friedenreich antigen (R05908, EC 2.4.1.122). Catalysed by glycoprotein-N-acetylgalactosamine 3-beta-galactosyltransferase: 120517533, c1galt1lb (120524827), 120532316; C1GALT1-specific chaperone 1: c1galt1c1 (120537262).
(3) Thomsen-Friedenreich antigen => (Gal)1 (GalNAc)1 (GlcNAc)1 (Ser/Thr)1. UDP-N-acetyl-D-glucosamine + Thomsen-Friedenreich antigen <=> UDP + G00025 (R05912, EC 2.4.1.102). Catalysed by beta-1,3-galactosyl-O-glycosyl-glycoprotein beta-1,6-N-acetylglucosaminyltransferase: 120527357; N-acetylglucosaminyltransferase 3, mucin type: gcnt3 (120541141); beta-1,6-N-acetylglucosaminyltransferase 4: 120532439.
(4) From the product of step 1: Tn antigen => (GalNAc)1 (GlcNAc)1 (Ser/Thr)1. Reaction R05909. No gene is listed for this step.
(5) (GalNAc)1 (GlcNAc)1 (Ser/Thr)1 => (GalNAc)1 (GlcNAc)2 (Ser/Thr)1. UDP-N-acetyl-D-glucosamine + G00028 <=> UDP + G00029 (R05915, EC 2.4.1.148). Catalysed by N-acetylglucosaminyltransferase 3, mucin type: gcnt3.
(6) From the product of step 1: Tn antigen => (GalNAc)1 (GlcNAc)1 (Ser/Thr)1. UDP-N-acetyl-D-glucosamine + Tn antigen <=> UDP + G00031 (R05910, EC 2.4.1.102). Catalysed by beta-1,3-galactosyl-O-glycosyl-glycoprotein beta-1,6-N-acetylglucosaminyltransferase: 120527357.

Further reactions
  Thomsen-Friedenreich antigen => Sialyl T antigen. CMP-N-acetylneuraminate + Thomsen-Friedenreich antigen <=> CMP + Sialyl T antigen (R05913, EC 2.4.3.4). Catalysed by beta-galactoside alpha-2,3-sialyltransferase (sialyltransferase 4A): 120515892; beta-galactoside alpha-2,3-sialyltransferase (sialyltransferase 4B): st3gal2 (120535184).
  Sialyl T antigen => (Gal)1 (GalNAc)1 (Neu5Ac)2 (Ser/Thr)1. CMP-N-acetylneuraminate + Sialyl T antigen <=> CMP + G00027 (R05914, EC 2.4.3.3, 2.4.3.7). Catalysed by N-acetylgalactosaminide alpha-2,6-sialyltransferase (sialyltransferase 7C): st6galnac3 (120514568); N-acetylgalactosaminide alpha-2,6-sialyltransferase (sialyltransferase 7D): st6galnac4 (120535048); alpha-N-acetylgalactosaminide alpha-2,6-sialyltransferase (sialyltransferase 7B): st6galnac2 (120517353), 120542480.
  Thomsen-Friedenreich antigen => (Gal)1 (GalNAc)1 (Neu5Ac)1 (Ser/Thr)1. CMP-N-acetylneuraminate + Thomsen-Friedenreich antigen <=> CMP + G10794 (R12704, EC 2.4.3.3). Catalysed by alpha-N-acetylgalactosaminide alpha-2,6-sialyltransferase (sialyltransferase 7B): st6galnac2, 120542480.
  Thomsen-Friedenreich antigen => (Gal)1 (GalNAc)1 (GlcNAc)1 (Ser/Thr)1. UDP-N-acetyl-D-glucosamine + Thomsen-Friedenreich antigen <=> UDP + G13153 (R12705). Catalysed by beta-1,3-N-acetylglucosaminyltransferase 3: 120515032.
  (GalNAc)1 (GlcNAc)1 (Ser/Thr)1 => (Gal)1 (GalNAc)1 (GlcNAc)1 (Ser/Thr)1. UDP-D-galactose + G00031 <=> UDP + G00032 (R07628, EC 2.4.1.-). Catalysed by beta-1,4-galactosyltransferase 5: b4galt5 (120514576).
